GMP biosynthesis in Mycobacteroides chelonae

Class: Purine metabolism. Proteins placed by automatic annotation (unreviewed entries).

Sub-pathway: GMP from XMP (L-Gln route)
Step 1 of 1: GMP synthase (glutamine-hydrolyzing) (EC 6.3.5.2). Genes: guaA (BKG84_17410, A0A1S1K4X3)
  XMP + L-glutamine + ATP + H2O = GMP + L-glutamate + AMP + diphosphate + 2 H(+) [RHEA:11680]
